Organism: Blautia hansenii DSM 20583, genome GCF_002222595.2 (Clostridia); 2 of 27 orthologous groups of one pathway present.

- GspO, Type II secretion system/type IV prepilin peptidase GspO/PulO/PilD (COG1989): CGC63_RS13705 (WP_009246621.1, 148 aa)
- PilF, Type IV pilus assembly pilotin PilF, contains TPR repeats (COG3063): CGC63_RS05025 (WP_040351275.1, 344 aa), CGC63_RS12885 (WP_003022860.1, 497 aa)
Not found in this genome: EpsS (COG6003), FimT (COG4970), GspC (COG3031), GspD (COG1450), GspE (COG2804), GspF (COG1459), GspL (COG4972), GspM (COG3166), GspN (COG6001), GspO (COG2165), GspS (COG6002), ComE (COG4796), PulJ (COG4795), PilO (COG3167), FimV (COG3170), PilA (COG4969), PilE (COG4968), PilJ (COG6004), PilT (COG2805), PilV (COG4967), PilW (COG4966), PilX (COG4726), PilY1 (COG3419), PilX2 (COG6006), PilY2 (COG6005)

Pathway or system: Type II secretion/Type IV pili.
